Folate biosynthesis - Scandinavium goeteborgense
KEGG pathway sgoe00790
Organism: Scandinavium goeteborgense (Prokaryotes > Bacteria > Enterobacteria > Scandinavium)
Genes are placed on KEGG's reference pathway by orthology. The organism may not use every step.
Class: Metabolism > Metabolism of cofactors and vitamins

Tetrahydrofolate biosynthesis, GTP => THF (module M00126, complete in this genome)
Step 1: GTP => Formamidopyrimidine nucleoside triphosphate. GTP + H2O <=> Formamidopyrimidine nucleoside triphosphate (R00428, EC 3.5.4.16). Catalysed by GTP cyclohydrolase IA: folE (A8O29_007530).
Step 2: Formamidopyrimidine nucleoside triphosphate => 2,5-Diaminopyrimidine nucleoside triphosphate. Formamidopyrimidine nucleoside triphosphate + H2O <=> 2,5-Diaminopyrimidine nucleoside triphosphate + Formate (R05046, EC 3.5.4.16). Catalysed by GTP cyclohydrolase IA: folE.
Step 3: 2,5-Diaminopyrimidine nucleoside triphosphate <=> 2,5-Diamino-6-(5'-triphosphoryl-3',4'-trihydroxy-2'-oxopentyl)-amino-4-oxopyrimidine (R05048, EC 3.5.4.16). Catalysed by GTP cyclohydrolase IA: folE.
Step 4: 2,5-Diamino-6-(5'-triphosphoryl-3',4'-trihydroxy-2'-oxopentyl)-amino-4-oxopyrimidine => 7,8-Dihydroneopterin 3'-triphosphate. 7,8-Dihydroneopterin 3'-triphosphate + H2O <=> 2,5-Diamino-6-(5'-triphosphoryl-3',4'-trihydroxy-2'-oxopentyl)-amino-4-oxopyrimidine (R04639, EC 3.5.4.16). Catalysed by GTP cyclohydrolase IA: folE.
Step 5: 7,8-Dihydroneopterin 3'-triphosphate => Dihydroneopterin phosphate. 7,8-Dihydroneopterin 3'-triphosphate + H2O <=> Dihydroneopterin phosphate + Diphosphate (R04638, EC 3.6.1.67). Catalysed by dihydroneopterin triphosphate diphosphatase: nudB (A8O29_009175).
Step 6: Dihydroneopterin phosphate => 7,8-Dihydroneopterin. Reaction R04621. No gene is listed for this step.
Step 7: 7,8-Dihydroneopterin => 6-(Hydroxymethyl)-7,8-dihydropterin. 7,8-Dihydroneopterin <=> Glycolaldehyde + 6-(Hydroxymethyl)-7,8-dihydropterin (R03504, EC 4.1.2.25). Catalysed by 7,8-dihydroneopterin aldolase/epimerase/oxygenase: folB (A8O29_003890).
Step 8: 6-(Hydroxymethyl)-7,8-dihydropterin => 6-Hydroxymethyl-7,8-dihydropterin diphosphate. ATP + 6-(Hydroxymethyl)-7,8-dihydropterin <=> AMP + 6-Hydroxymethyl-7,8-dihydropterin diphosphate (R03503, EC 2.7.6.3). Catalysed by 2-amino-4-hydroxy-6-hydroxymethyldihydropteridine diphosphokinase: folK (A8O29_018880).
Step 9: From the product of step 7: 6-(Hydroxymethyl)-7,8-dihydropterin => Dihydropteroate. 6-(Hydroxymethyl)-7,8-dihydropterin + 4-Aminobenzoate <=> Dihydropteroate + H2O (R03066, EC 2.5.1.15). Catalysed by dihydropteroate synthase: folP (A8O29_003220).
Step 10: From the product of step 8: 6-Hydroxymethyl-7,8-dihydropterin diphosphate => Dihydropteroate. 6-Hydroxymethyl-7,8-dihydropterin diphosphate + 4-Aminobenzoate <=> Diphosphate + Dihydropteroate (R03067, EC 2.5.1.15). Catalysed by dihydropteroate synthase: folP.
Step 11: Dihydropteroate => Dihydrofolate. ATP + Dihydropteroate + L-Glutamate <=> ADP + Orthophosphate + Dihydrofolate (R02237, EC 6.3.2.12, 6.3.2.17). Catalysed by dihydrofolate synthase / folylpolyglutamate synthase: folC (A8O29_006925).
Step 12: Dihydrofolate <=> Tetrahydrofolate. Tetrahydrofolate + NAD+ <=> Dihydrofolate + NADH + H+ (R00936, EC 1.5.1.3). Catalysed by dihydrofolate reductase: folA (A8O29_019380); dihydromonapterin reductase / dihydrofolate reductase: folM (A8O29_010695). Alternatively: Tetrahydrofolate + NADP+ <=> Dihydrofolate + NADPH + H+ (R00939, EC 1.5.1.3). Catalysed by dihydrofolate reductase: folA; dihydromonapterin reductase / dihydrofolate reductase: folM.

PreQ1 biosynthesis, GTP => 7-Aminomethyl-7-deazaguanine (module M00988, complete in this genome)
Step 1: GTP => Formamidopyrimidine nucleoside triphosphate. Reaction R00428 (folE), as in step 1 of module M00126.
Step 2: Formamidopyrimidine nucleoside triphosphate => 2,5-Diaminopyrimidine nucleoside triphosphate. Reaction R05046 (folE), as in step 2 of module M00126.
Step 3: 2,5-Diaminopyrimidine nucleoside triphosphate => 2,5-Diamino-6-(5'-triphosphoryl-3',4'-trihydroxy-2'-oxopentyl)-amino-4-oxopyrimidine. Reaction R05048 (folE), as in step 3 of module M00126.
Step 4: 2,5-Diamino-6-(5'-triphosphoryl-3',4'-trihydroxy-2'-oxopentyl)-amino-4-oxopyrimidine => 7,8-Dihydroneopterin 3'-triphosphate. Reaction R04639 (folE), as in step 4 of module M00126.
Step 5: 7,8-Dihydroneopterin 3'-triphosphate => 6-Carboxy-5,6,7,8-tetrahydropterin. 7,8-Dihydroneopterin 3'-triphosphate + H2O <=> 6-Carboxy-5,6,7,8-tetrahydropterin + Acetaldehyde + Triphosphate (R09959, EC 4.1.2.50). Catalysed by 6-pyruvoyltetrahydropterin/6-carboxytetrahydropterin synthase: queD (A8O29_005010).
Step 6: 6-Carboxy-5,6,7,8-tetrahydropterin => 7-Carboxy-7-carbaguanine. 6-Carboxy-5,6,7,8-tetrahydropterin <=> 7-Carboxy-7-carbaguanine + Ammonia (R10002, EC 4.3.99.3). Catalysed by 7-carboxy-7-deazaguanine synthase: queE (A8O29_005005).
Step 7: 7-Carboxy-7-carbaguanine => 7-Cyano-7-carbaguanine. 2 ATP + Ammonia + 7-Carboxy-7-carbaguanine <=> 2 AMP + 2 Diphosphate + 7-Cyano-7-carbaguanine (R09978, EC 6.3.4.20). Catalysed by 7-cyano-7-deazaguanine synthase: queC (A8O29_017750).
Step 8: 7-Cyano-7-carbaguanine => 7-Aminomethyl-7-carbaguanine. 7-Aminomethyl-7-carbaguanine + 2 NADP+ <=> 7-Cyano-7-carbaguanine + 2 NADPH + 2 H+ (R07605, EC 1.7.1.13). Catalysed by 7-cyano-7-deazaguanine reductase: queF (A8O29_004930).

Molybdenum cofactor biosynthesis, GTP => molybdenum cofactor (module M00880, complete in this genome)
Step 1: GTP => (8S)-3',8-Cyclo-7,8-dihydroguanosine 5'-triphosphate. GTP + S-Adenosyl-L-methionine + Reduced acceptor <=> (8S)-3',8-Cyclo-7,8-dihydroguanosine 5'-triphosphate + 5'-Deoxyadenosine + L-Methionine + Acceptor (R09394, EC 4.1.99.22). Catalysed by GTP 3',8-cyclase: moaA (A8O29_015715).
Step 2: (8S)-3',8-Cyclo-7,8-dihydroguanosine 5'-triphosphate => Precursor Z. (8S)-3',8-Cyclo-7,8-dihydroguanosine 5'-triphosphate + H2O <=> Precursor Z + Diphosphate (R11372, EC 4.6.1.17). Catalysed by cyclic pyranopterin monophosphate synthase: moaC (A8O29_015705).
Step 3: Precursor Z => Molybdopterin. Precursor Z + 2 Thiocarboxy-[sulfur-carrier protein] <=> Molybdopterin + 2 Sulfur-carrier protein (R09395, EC 2.8.1.12). Catalysed by molybdopterin synthase catalytic subunit: moaE (A8O29_015695).
Step 4: Molybdopterin => Adenylated molybdopterin. ATP + Molybdopterin <=> Diphosphate + Adenylated molybdopterin (R09726, EC 2.7.7.75). Catalysed by molybdopterin adenylyltransferase: moaB (A8O29_015710); molybdopterin adenylyltransferase: mog (A8O29_019500).
Step 5: Adenylated molybdopterin => Molybdoenzyme molybdenum cofactor. Adenylated molybdopterin + Molybdate <=> Molybdoenzyme molybdenum cofactor + AMP + H2O (R09735, EC 2.10.1.1). Catalysed by molybdopterin molybdotransferase: moeA (A8O29_015445).

Further reactions
- GTP => 2,5-Diamino-6-(5-phospho-D-ribosylamino)pyrimidin-4(3H)-one. GTP + 4 H2O <=> Formate + 2,5-Diamino-6-(5-phospho-D-ribosylamino)pyrimidin-4(3H)-one + 2 Orthophosphate (R00425, EC 3.5.4.25). Catalysed by GTP cyclohydrolase II: ribA (A8O29_013055).
- 7,8-Dihydroneopterin 3'-triphosphate => 6-Pyruvoyltetrahydropterin. 7,8-Dihydroneopterin 3'-triphosphate <=> 6-Pyruvoyltetrahydropterin + Triphosphate (R04286, EC 4.2.3.12). Catalysed by 6-pyruvoyltetrahydropterin/6-carboxytetrahydropterin synthase: queD.
- 7,8-Dihydroneopterin 3'-triphosphate <=> 7,8-Dihydromonapterin 3'-triphosphate (R11082, EC 5.1.99.7). Catalysed by D-erythro-7,8-dihydroneopterin triphosphate epimerase: folX (A8O29_006990).
- 7,8-Dihydroneopterin => 7,8-Dihydroxanthopterin. 7,8-Dihydroneopterin + Oxygen <=> 7,8-Dihydroxanthopterin + Formate + Glycolaldehyde (R11037, EC 1.13.11.81). Catalysed by 7,8-dihydroneopterin aldolase/epimerase/oxygenase: folB.
- 7,8-Dihydroneopterin <=> 7,8-Dihydromonapterin (R11073, EC 5.1.99.8). Catalysed by 7,8-dihydroneopterin aldolase/epimerase/oxygenase: folB.
- 7,8-Dihydromonapterin => 5,6,7,8-Tetrahydromonapterin. 5,6,7,8-Tetrahydromonapterin + NADP+ <=> 7,8-Dihydromonapterin + NADPH + H+ (R11019, EC 1.5.1.50). Catalysed by dihydromonapterin reductase / dihydrofolate reductase: folM.
- Dihydrofolate <=> Folate. Dihydrofolate + NAD+ <=> Folate + NADH + H+ (R02235, EC 1.5.1.3). Catalysed by dihydrofolate reductase: folA.
- Folate => Tetrahydrofolate. Tetrahydrofolate + 2 NAD+ <=> Folate + 2 NADH + 2 H+ (R00937, EC 1.5.1.3). Catalysed by dihydrofolate reductase: folA.
- Tetrahydrofolate <=> THF-L-glutamate. ATP + Tetrahydrofolate + L-Glutamate <=> ADP + Orthophosphate + THF-L-glutamate (R00942, EC 6.3.2.17). Catalysed by dihydrofolate synthase / folylpolyglutamate synthase: folC.
- Folate => Tetrahydrofolate. Tetrahydrofolate + 2 NADP+ <=> Folate + 2 NADPH + 2 H+ (R00940, EC 1.5.1.3). Catalysed by dihydrofolate reductase: folA.
- Dihydrofolate <=> Folate. Dihydrofolate + NADP+ <=> Folate + NADPH + H+ (R02236, EC 1.5.1.3). Catalysed by dihydrofolate reductase: folA.
- 7,8-Dihydrobiopterin => Tetrahydrobiopterin. Tetrahydrobiopterin + NADP+ <=> 7,8-Dihydrobiopterin + NADPH + H+ (R11765, EC 1.5.1.3). Catalysed by dihydrofolate reductase: folA.
- Molybdoenzyme molybdenum cofactor => Guanylyl molybdenum cofactor. Molybdoenzyme molybdenum cofactor + GTP <=> Guanylyl molybdenum cofactor + Diphosphate (R11581, EC 2.7.7.77). Catalysed by molybdenum cofactor guanylyltransferase: mobA (A8O29_022325).
- Molybdoenzyme molybdenum cofactor => Cytidylyl molybdenum cofactor. Molybdoenzyme molybdenum cofactor + CTP <=> Cytidylyl molybdenum cofactor + Diphosphate (R11582, EC 2.7.7.76). Catalysed by molybdenum cofactor cytidylyltransferase: A8O29_018215.
- Chorismate => 4-Amino-4-deoxychorismate. Chorismate + L-Glutamine <=> 4-Amino-4-deoxychorismate + L-Glutamate (R01716, EC 2.6.1.85). Catalysed by para-aminobenzoate synthetase component II: pabA (A8O29_002330); para-aminobenzoate synthetase component I: pabB (A8O29_009460).
- 4-Amino-4-deoxychorismate => 4-Aminobenzoate. 4-Amino-4-deoxychorismate <=> 4-Aminobenzoate + Pyruvate (R05553, EC 4.1.3.38). Catalysed by 4-amino-4-deoxychorismate lyase: pabC (A8O29_014220).
- THF-polyglutamate <=> THF-polyglutamate. ATP + THF-polyglutamate(n) + L-Glutamate <=> ADP + Orthophosphate + THF-polyglutamate(n+1) (R04241, EC 6.3.2.17). Catalysed by dihydrofolate synthase / folylpolyglutamate synthase: folC.

Modules complete in this genome
- Tetrahydrofolate biosynthesis, GTP => THF (M00126)
- Molybdenum cofactor biosynthesis, GTP => molybdenum cofactor (M00880)
- PreQ1 biosynthesis, GTP => 7-Aminomethyl-7-deazaguanine (M00988)
